Target: Cerk
Organism: Mus musculus (translated from human by orthology)
Identifier: Q8K4Q7
Protein name: Ceramide kinase

Regulation collected from pathway and interaction resources:
1. Signalling regulators without a cited paper, each activates Cerk: Tbk1 [Wang]
2. Ppard (Peroxisome proliferator-activated receptor delta) induces transcription of Cerk [ExTRI, GEREDB, NTNU.Curated; PMID 18565104]